Organism: Anolis carolinensis. Proteins placed by automatic annotation (unreviewed entries).

Sub-pathway: acetoacetate and fumarate from L-phenylalanine
Step 1 of 6: phenylalanine 4-monooxygenase (EC 1.14.16.1). Genes: pah (G1KSL1)
  (6R)-L-erythro-5,6,7,8-tetrahydrobiopterin + L-phenylalanine + O2 = (4aS,6R)-4a-hydroxy-L-erythro-5,6,7,8-tetrahydrobiopterin + L-tyrosine [RHEA:20273]
Step 2 of 6: tyrosine transaminase (EC 2.6.1.5); aromatic-amino-acid transaminase (EC 2.6.1.57). Genes: tat (H9GD21)
  L-tyrosine + 2-oxoglutarate = 3-(4-hydroxyphenyl)pyruvate + L-glutamate [RHEA:15093]
Step 4 of 6: homogentisate 1,2-dioxygenase (EC 1.13.11.5). Genes: ENSACAG00000011350.4 (R4GAT1)
  homogentisate + O2 = 4-maleylacetoacetate + H(+) [RHEA:15449]
Step 5 of 6: maleylacetoacetate isomerase (EC 5.2.1.2); glutathione transferase (EC 2.5.1.18). Genes: gstz1 (G1KTM3)
  4-maleylacetoacetate = 4-fumarylacetoacetate [RHEA:14817]
  RX + glutathione = an S-substituted glutathione + a halide anion + H(+) [RHEA:16437]
Step 6 of 6: fumarylacetoacetase (EC 3.7.1.2). Genes: fah (H9GI62)
  4-fumarylacetoacetate + H2O = acetoacetate + fumarate + H(+) [RHEA:10244]

Not placed at a step:
Other members. Genes: ENSACAG00000011350.4 (H9GHK9)

Pathway: L-phenylalanine degradation (amino-acid degradation) in Anolis carolinensis.
